CTP biosynthesis via salvage pathway in Deinococcus terrestris

Class: Pyrimidine metabolism. Proteins placed by automatic annotation (unreviewed entries).

Sub-pathway: CTP from cytidine
Step 1 of 3: uridine/cytidine kinase (EC 2.7.1.48). Genes: udk (F8S09_12790, A0A7X1NY47)
  uridine + ATP = UMP + ADP + H(+) [RHEA:16825]
  cytidine + ATP = CMP + ADP + H(+) [RHEA:24674]
